# Wasf1
Organism: Mus musculus (translated from human by orthology)
Evidence: text mining, prediction, high-throughput screens or automatic expansion of pathway diagrams; not curated as such by hand
Identifier: Q8R5H6
Protein name: Actin-binding protein WASF1

Text-mined or predicted regulation:
Cdk5r1 (Cyclin-dependent kinase 5 activator 1) acts on Wasf1 [Sparser; PMID 20403076, 26634693]
Atf5 (Cyclic AMP-dependent transcription factor ATF-5) induces transcription of Wasf1 [ExTRI; PMID 17481396]
Runx1 regulates transcription of Wasf1 [PAZAR, DoRothEA confidence D; PMID 20019798]
Transcription factors without a cited paper, each regulates transcription of Wasf1: Cebpa, Ctcf, E2f1, E2f4, Esr1, Ets1, Fos, Gata2, Hnf4a, Stat1, Tfap2c [PAZAR, DoRothEA confidence D]
Phosphorylation at Tyr151 by Abl1 [Reactome]
Phosphorylation at Ser310 by Cdk5r1 [Sparser; PMID 20403076, 26634693]
Phosphorylation at Ser397 by Cdk5r1 [Sparser; PMID 20403076, 26634693]
Phosphorylation at Ser441 by Cdk5r1 [Sparser; PMID 20403076, 26634693]